Gluconeogenesis in Ooceraea biroi

Class: Carbohydrate biosynthesis. Proteins placed by automatic annotation (unreviewed entries).

Member: fructose-bisphosphatase (EC 3.1.3.11). Genes: X777_03426 (A0A026X2Y4)
  beta-D-fructose 1,6-bisphosphate + H2O = beta-D-fructose 6-phosphate + phosphate [RHEA:11064]
Member: triose-phosphate isomerase (EC 5.3.1.1). Genes: X777_06416 (A0A026WB62)
  D-glyceraldehyde 3-phosphate = dihydroxyacetone phosphate [RHEA:18585]
